Pathway: Glycosphingolipid biosynthesis - ganglio series - Lethenteron reissneri (Far Eastern brook lamprey)
KEGG pathway lrj00604
Organism: Lethenteron reissneri (Far Eastern brook lamprey) (Eukaryotes > Animals > other Vertebrates > Jawless fishes)
The steps and any description are KEGG's general ones. This genome's genes are matched to them by orthology.
Class: Metabolism > Glycan biosynthesis and metabolism

Glycosphingolipid biosynthesis, ganglio series, LacCer => GT3 (module M00069, complete in this genome):
1. Lactosylceramide => GM3. CMP-N-acetylneuraminate + Lactosylceramide <=> CMP + GM3 (R05937, EC 2.4.3.9). Catalysed by lactosylceramide alpha-2,3-sialyltransferase (sialyltransferase 9): ST3GAL5 (133343361).
2. GM3 => GD3. CMP-N-acetylneuraminate + GM3 <=> CMP + GD3 (R05940, EC 2.4.3.8). Catalysed by alpha-N-acetylneuraminate alpha-2,8-sialyltransferase (sialyltransferase 8A): ST8SIA1 (133351486).
3. GD3 => GT3. CMP-N-acetylneuraminate + GD3 <=> CMP + GT3 (R05947, EC 2.4.3.8). Catalysed by alpha-N-acetyl-neuraminate alpha-2,8-sialyltransferase (sialyltransferase 8E): ST8SIA5 (133352301); alpha-N-acetylneuraminate alpha-2,8-sialyltransferase (sialyltransferase 8A): ST8SIA1.

Further reactions:
  Lactosylceramide => GA2. UDP-N-acetyl-D-galactosamine + Lactosylceramide <=> UDP + GA2 (R05938, EC 2.4.1.92). Catalysed by (N-Acetylneuraminyl)-galactosylglucosylceramide N-acetylgalactosaminyltransferase: 133344966, 133344967, 133345076.
  GA2 => Asialo-GM1. UDP-D-galactose + GA2 <=> UDP + Asialo-GM1 (R05956, EC 2.4.1.62). Catalysed by ganglioside galactosyltransferase: 133354722.
  Asialo-GM1 => GM1b. CMP-N-acetylneuraminate + Asialo-GM1 <=> CMP + GM1b (R05957, EC 2.4.3.2). Catalysed by beta-galactoside alpha-2,3-sialyltransferase (sialyltransferase 4A): 133343329; beta-galactoside alpha-2,3-sialyltransferase (sialyltransferase 4B): ST3GAL2 (133350892).
  GM1b => GD1c. CMP-N-acetylneuraminate + GM1b <=> CMP + GD1c (R05958). Catalysed by alpha-N-acetyl-neuraminate alpha-2,8-sialyltransferase (sialyltransferase 8E): ST8SIA5.
  GM1b => GD1a. CMP-N-acetylneuraminate + GM1b <=> CMP + GD1a (R05959, EC 2.4.3.7). Catalysed by N-acetylgalactosaminide alpha-2,6-sialyltransferase (sialyltransferase 7C): 133341713, 133341714; N-acetylgalactosaminide alpha-2,6-sialyltransferase (sialyltransferase 7E): 133360045.
  GM3 => GM2. UDP-N-acetyl-D-galactosamine + GM3 <=> UDP + GM2 (R05939, EC 2.4.1.92). Catalysed by (N-Acetylneuraminyl)-galactosylglucosylceramide N-acetylgalactosaminyltransferase: 133344966, 133344967, 133345076.
  GM2 => GM1. UDP-D-galactose + GM2 <=> UDP + GM1 (R05941, EC 2.4.1.62). Catalysed by ganglioside galactosyltransferase: 133354722.
  GM1 => GD1a. CMP-N-acetylneuraminate + GM1 <=> CMP + GD1a (R05942, EC 2.4.3.2). Catalysed by beta-galactoside alpha-2,3-sialyltransferase (sialyltransferase 4A): 133343329; beta-galactoside alpha-2,3-sialyltransferase (sialyltransferase 4B): ST3GAL2.
  GD1a => GT1a. CMP-N-acetylneuraminate + GD1a <=> CMP + GT1a (R05943, EC 2.4.3.-). Catalysed by alpha-N-acetyl-neuraminate alpha-2,8-sialyltransferase (sialyltransferase 8E): ST8SIA5.
  GM1 => GM2. GM1 + H2O <=> GM2 + D-Galactose (R06010, EC 3.2.1.23). Catalysed by beta-galactosidase: 133357160.
  GM2 => GM3. GM2 + H2O <=> GM3 + N-Acetyl-D-galactosamine (R06004, EC 3.2.1.52). Catalysed by hexosaminidase: 133346647.
  GD3 => GD2. UDP-N-acetyl-D-galactosamine + GD3 <=> UDP + GD2 (R05946, EC 2.4.1.92). Catalysed by (N-Acetylneuraminyl)-galactosylglucosylceramide N-acetylgalactosaminyltransferase: 133344966, 133344967, 133345076.
  GD2 => GD1b. UDP-D-galactose + GD2 <=> UDP + GD1b (R05948, EC 2.4.1.62). Catalysed by ganglioside galactosyltransferase: 133354722.
  GD1b => GT1b. CMP-N-acetylneuraminate + GD1b <=> CMP + GT1b (R05949, EC 2.4.3.2). Catalysed by beta-galactoside alpha-2,3-sialyltransferase (sialyltransferase 4A): 133343329; beta-galactoside alpha-2,3-sialyltransferase (sialyltransferase 4B): ST3GAL2.
  GT1b => GQ1b. CMP-N-acetylneuraminate + GT1b <=> CMP + GQ1b (R05950, EC 2.4.99.-). Catalysed by alpha-N-acetyl-neuraminate alpha-2,8-sialyltransferase (sialyltransferase 8E): ST8SIA5.
  GT3 => GT2. UDP-N-acetyl-D-galactosamine + GT3 <=> UDP + GT2 (R05952, EC 2.4.1.92). Catalysed by (N-Acetylneuraminyl)-galactosylglucosylceramide N-acetylgalactosaminyltransferase: 133344966, 133344967, 133345076.
  GT2 => GT1c. UDP-D-galactose + GT2 <=> UDP + GT1c (R05953, EC 2.4.1.62). Catalysed by ganglioside galactosyltransferase: 133354722.

Other genes on the map:
  SLC33A1 (133351080): MFS transporter, PAT family, solute carrier family 33 (acetyl-CoA transportor), member 1 [K03372; EC 2.3.1.-]

Modules complete in this genome:
  Glycosphingolipid biosynthesis, ganglio series, LacCer => GT3 (M00069)
